Isoleucine, leucine, valine biosynthesis in Erwiniaceae bacterium PD-1

Genome GCA_013285385.1 (Gammaproteobacteria); 11 of 11 orthologous groups present.

- IlvA, Threonine deaminase (COG1171; EC 4.3.1.19): PMPD1_4279 (QKJ89179.1, 518 aa)
  L-threonine = 2-oxobutanoate + NH4(+)
- IlvB, Acetolactate synthase large subunit (COG0028; EC 2.2.1.6): PMPD1_0855 (QKJ85826.1, 574 aa), PMPD1_1627 (QKJ86578.1, 572 aa), PMPD1_4283 (QKJ89183.1, 548 aa)
  2 pyruvate + H(+) = (2S)-2-acetolactate + CO2
- IlvH, Acetolactate synthase small subunit (COG0440; EC 2.2.1.6): PMPD1_0856 (QKJ85827.1, 163 aa)
  2 pyruvate + H(+) = (2S)-2-acetolactate + CO2
- IlvC, Ketol-acid reductoisomerase (COG0059; EC 1.1.1.86): PMPD1_4277 (QKJ89177.1, 491 aa)
  (1) (2R)-2,3-dihydroxy-3-methylbutanoate + NADP(+) = (2S)-2-acetolactate + NADPH + H(+). (2) (2R,3R)-2,3-dihydroxy-3-methylpentanoate + NADP(+) = (S)-2-ethyl-2-hydroxy-3-oxobutanoate + NADPH + H(+)
- IlvD, Dihydroxyacid dehydratase (COG0129; EC 4.2.1.9): PMPD1_4280 (QKJ89180.1, 616 aa)
  (2R)-2,3-dihydroxy-3-methylbutanoate = 3-methyl-2-oxobutanoate + H2O
- LeuA, Isopropylmalate synthase (COG0119; EC 2.3.3.13): PMPD1_0854 (QKJ85825.1, 522 aa)
  3-methyl-2-oxobutanoate + acetyl-CoA + H2O = (2S)-2-isopropylmalate + CoA + H(+)
- LeuC, 3-isopropylmalate dehydratase large subunit (COG0065; EC 4.2.1.33): PMPD1_0852 (QKJ85823.1, 466 aa), PMPD1_3160 (QKJ88088.1, 478 aa)
  (2R,3S)-3-isopropylmalate = (2S)-2-isopropylmalate
- LeuD, 3-isopropylmalate dehydratase small subunit (COG0066; EC 4.2.1.33): PMPD1_0851 (QKJ85822.1, 201 aa), PMPD1_3159 (QKJ88087.1, 206 aa)
  (2R,3S)-3-isopropylmalate = (2S)-2-isopropylmalate
- IlvE, Branched-chain amino acid aminotransferase (COG0115; EC 2.6.1.42): PMPD1_1828 (QKJ86778.1, 265 aa), PMPD1_4281 (QKJ89181.1, 309 aa)
  L-leucine + 2-oxoglutarate = 4-methyl-2-oxopentanoate + L-glutamate
- AspB, Alanine aminotransferase (COG0436; EC 2.6.1.2): PMPD1_0208 (QKJ85191.1, 539 aa), PMPD1_1005 (QKJ85973.1, 386 aa), PMPD1_1092 (QKJ86058.1, 402 aa), PMPD1_1899 (QKJ86849.1, 399 aa), PMPD1_2262 (QKJ87207.1, 389 aa), PMPD1_3001 (QKJ87934.1, 423 aa), PMPD1_3169 (QKJ88096.1, 411 aa)
  L-alanine + 2-oxoglutarate = pyruvate + L-glutamate
- TyrB, Aromatic amino acid transferase (COG1448; EC 2.6.1.57): PMPD1_1673 (QKJ86624.1, 396 aa), PMPD1_4010 (QKJ88918.1, 397 aa)
  an aromatic L-alpha-amino acid + 2-oxoglutarate = an aromatic oxo-acid + L-glutamate
